Organism: Brassica oleracea
Source: MapMan bin assignment (PLAZA 5.0)

Genes assigned to this bin (1):
- BolC5t30110H

MapMan bin: RNA processing > organelle machinery > RNA modification > C-to-U RNA editing > PPR-type RNA editing factor activities > RNA editing factor (ECB2/VAC1)
Identifier: 16.11.3.3.4.42
Parent bin: RNA processing > organelle machinery > RNA modification > C-to-U RNA editing > PPR-type RNA editing factor activities
